Protein biosynthesis > translation elongation > eEF5 poly-P/G elongation factor activity > regulatory eEF5 hypusination
Pisum sativum, MapMan bin assignment (PLAZA 5.0)

Identifier: 17.5.3.2
Parent bin: Protein biosynthesis > translation elongation > eEF5 poly-P/G elongation factor activity
Child terms with annotated genes: Protein biosynthesis > translation elongation > eEF5 poly-P/G elongation factor activity > regulatory eEF5 hypusination > deoxyhypusine synthase (1); Protein biosynthesis > translation elongation > eEF5 poly-P/G elongation factor activity > regulatory eEF5 hypusination > deoxyhypusine hydroxylase (5)

Protein biosynthesis > translation elongation > eEF5 poly-P/G elongation factor activity > regulatory eEF5 hypusination > deoxyhypusine synthase (1):
Psat7g081120

Protein biosynthesis > translation elongation > eEF5 poly-P/G elongation factor activity > regulatory eEF5 hypusination > deoxyhypusine hydroxylase (5):
Psat0s2087g0120 Psat0s2088g0080 Psat0s2295g0120 Psat2g052960 Psat3g059120
